A KEGG organism pathway
Organism: Ligilactobacillus salivarius CECT 5713 (Prokaryotes > Bacteria > Bacilli > Ligilactobacillus)
The steps and any description are KEGG's general ones. This genome's genes are matched to them by orthology.

## Genes
mutS (HN6_00930): DNA mismatch repair protein mutS [K03555]
HN6_00913: MutS2 protein [K07456]
mutL (HN6_00929): DNA mismatch repair protein mutL [K03572]
rep (HN6_00210): ATP-dependent DNA helicase [K03657; EC 5.6.2.4]
pcrA (HN6_01125): ATP-dependent DNA helicase [K03657; EC 5.6.2.4]
rep (HN6_01160): ATP-dependent DNA helicase [K03657; EC 5.6.2.4]
HN6_01312: DNA helicase [K03657; EC 5.6.2.4]
xseA (HN6_00486): Exodeoxyribonuclease 7 large subunit (Exodeoxyribonuclease VII large subunit) (Exonuclease VII large subunit) [K03601; EC 3.1.11.6]
recJ (HN6_00902): Single-stranded-DNA-specific exonuclease [K07462; EC 3.1.-.-]
ssb (HN6_00006): Single-stranded DNA-binding protein [K03111]
dnaE (HN6_00716): DNA polymerase III alpha subunit [K02337; EC 2.7.7.7]
polC (HN6_00508): DNA polymerase III polC-type (PolIII) [K03763; EC 2.7.7.7]
dnaN (HN6_00002): DNA polymerase III, beta chain [K02338; EC 2.7.7.7]
dnaX (HN6_01013): DNA polymerase III subunit gamma/tau [K02343; EC 2.7.7.7]
holA (HN6_00600): DNA polymerase III, delta subunit [K02340; EC 2.7.7.7]
holB (HN6_01010): DNA polymerase III, delta' subunit [K02341; EC 2.7.7.7]
dnaQ (HN6_00951): DNA-directed DNA polymerase III, epsilon chain [K02342; EC 2.7.7.7]
lig (HN6_01124): DNA ligase(Polydeoxyribonucleotide synthase [NAD+]) [K01972; EC 6.5.1.2]

Name of this pathway: Mismatch repair - Ligilactobacillus salivarius CECT 5713
KEGG pathway lsi03430
Class: Genetic Information Processing > Replication and repair

DNA mismatch repair (MMR) is a highly conserved biological pathway that plays a key role in maintaining genomic stability. MMR corrects DNA mismatches generated during DNA replication, thereby preventing mutations from becoming permanent in dividing cells. MMR also suppresses homologous recombination and was recently shown to play a role in DNA damage signaling. Defects in MMR are associated with genome-wide instability, predisposition to certain types of cancer including HNPCC, resistance to certain chemotherapeutic agents, and abnormalities in meiosis and sterility in mammalian systems. The Escherichia coli MMR pathway has been extensively studied and is well characterized. In E. coli, the mismatch-activated MutS-MutL-ATP complex licenses MutH to incise the nearest unmethylated GATC sequence. UvrD and an exonuclease generate a gap. This gap is filled by pol III and DNA ligase. The GATC sites are then methylated by Dam. Several human MMR proteins have been identified based on their homology to E. coli MMR proteins. These include human homologs of MutS and MutL. Although E. coli MutS and MutL proteins are homodimers, human MutS and MutL homologs are heterodimers. The role of hemimethylated dGATC sites as a signal for strand discrimination is not conserved from E. coli to human. Human MMR is presumed to be nick-directed in vivo, and is thought to discriminate daughter and template strands using a strand-specific nick.
